Organism: Pseudomonas floridensis. Proteins placed by automatic annotation (unreviewed entries).

Sub-pathway: L-glutamate from L-proline
Step 2 of 2: L-glutamate gamma-semialdehyde dehydrogenase (EC 1.2.1.88); proline dehydrogenase (EC 1.5.5.2). Genes: putA (BZK31_22995, A0A1X0N1Z2)
  L-glutamate 5-semialdehyde + NAD(+) + H2O = L-glutamate + NADH + 2 H(+) [RHEA:30235]
  L-proline + a quinone = (S)-1-pyrroline-5-carboxylate + a quinol + H(+) [RHEA:23784]

Pathway: L-proline degradation into L-glutamate (amino-acid degradation) in Pseudomonas floridensis.
